MapMan bin: Chromatin organisation > DNA methylation > RNA-independent DNA methylation
Species: Anthoceros agrestis
Database: MapMan bin assignment (PLAZA 5.0)
Identifier: 12.5.2
Parent bin: Chromatin organisation > DNA methylation
Child terms with annotated genes: Chromatin organisation > DNA methylation > RNA-independent DNA methylation > chromatin remodeling factor (DDM1) (1); Chromatin organisation > DNA methylation > RNA-independent DNA methylation > DNA methyltransferase (MET) (1); Chromatin organisation > DNA methylation > RNA-independent DNA methylation > regulatory cofactor (ORTH/VIM) (2); Chromatin organisation > DNA methylation > RNA-independent DNA methylation > DNA chromomethylase (CMT) (2); Chromatin organisation > DNA methylation > RNA-independent DNA methylation > BRAT1-BRP1 anti-silencing regulator complex (2)

Chromatin organisation > DNA methylation > RNA-independent DNA methylation > chromatin remodeling factor (DDM1) (1):
AagrBONN_evm.TU.Sc2ySwM_117.1365

Chromatin organisation > DNA methylation > RNA-independent DNA methylation > DNA methyltransferase (MET) (1):
- AagrBONN_evm.TU.Sc2ySwM_368.2421

Chromatin organisation > DNA methylation > RNA-independent DNA methylation > regulatory cofactor (ORTH/VIM) (2):
AagrBONN_evm.TU.Sc2ySwM_117.2377 AagrBONN_evm.TU.Sc2ySwM_368.807

Chromatin organisation > DNA methylation > RNA-independent DNA methylation > DNA chromomethylase (CMT) (2):
AagrBONN_evm.TU.Sc2ySwM_228.220, AagrBONN_evm.TU.Sc2ySwM_368.396

Chromatin organisation > DNA methylation > RNA-independent DNA methylation > BRAT1-BRP1 anti-silencing regulator complex (2):
AagrBONN_evm.TU.Sc2ySwM_228.2500 AagrBONN_evm.TU.Sc2ySwM_368.1632
